MapMan bin: Cytoskeleton organisation > actin and tubulin folding > Prefoldin co-chaperone complex
Species: Brassica rapa
Database: MapMan bin assignment (PLAZA 5.0)
Identifier: 20.3.2
Parent bin: Cytoskeleton organisation > actin and tubulin folding
Child terms with annotated genes: Cytoskeleton organisation > actin and tubulin folding > Prefoldin co-chaperone complex > component PFD1 (1); Cytoskeleton organisation > actin and tubulin folding > Prefoldin co-chaperone complex > component PFD2 (2); Cytoskeleton organisation > actin and tubulin folding > Prefoldin co-chaperone complex > component PFD3 (2); Cytoskeleton organisation > actin and tubulin folding > Prefoldin co-chaperone complex > component PFD4 (2); Cytoskeleton organisation > actin and tubulin folding > Prefoldin co-chaperone complex > component PFD5 (2); Cytoskeleton organisation > actin and tubulin folding > Prefoldin co-chaperone complex > component PFD6 (2)

Cytoskeleton organisation > actin and tubulin folding > Prefoldin co-chaperone complex > component PFD1 (1):
- BraA03t10896Z

Cytoskeleton organisation > actin and tubulin folding > Prefoldin co-chaperone complex > component PFD2 (2):
- BraA03t13424Z
- BraA05t21503Z

Cytoskeleton organisation > actin and tubulin folding > Prefoldin co-chaperone complex > component PFD3 (2):
- BraA06t26747Z
- BraA09t36122Z

Cytoskeleton organisation > actin and tubulin folding > Prefoldin co-chaperone complex > component PFD4 (2):
- BraA08t35409Z
- BraA06t23778Z

Cytoskeleton organisation > actin and tubulin folding > Prefoldin co-chaperone complex > component PFD5 (2):
- BraA09t36350Z
- BraA06t26357Z

Cytoskeleton organisation > actin and tubulin folding > Prefoldin co-chaperone complex > component PFD6 (2):
BraA07t28803Z BraA09t39174Z
